Pathway: Sulfur metabolism - Paenibacillus lycopersici
KEGG pathway plyc00920
Organism: Paenibacillus lycopersici (Prokaryotes > Bacteria > Bacilli > Paenibacillus)
Derived from the reference map by orthology, which does not show that the pathway is active here.
Class: Metabolism > Energy metabolism

Sulfur is an essential element for life and the metabolism of organic sulfur compounds plays an important role in the global sulfur cycle. Sulfur occurs in various oxidation states ranging from +6 in sulfate to -2 in sulfide (H2S). Sulfate reduction can occur in both an energy consuming assimilatory pathway and an energy producing dissimilatory pathway. The assimilatory pathway, which is found in a wide range of organisms, produces reduced sulfur compounds for the biosynthesis of S-containing amino acids and does not lead to direct excretion of sulfide. In the dissimilatory pathway, which is restricted to obligatory anaerobic bacterial and archaeal lineages, sulfate (or sulfur) is the terminal electron acceptor of the respiratory chain producing large quantities of inorganic sulfide. Both pathways start from the activation of sulfate by reaction with ATP to form adenylyl sulfate (APS). In the assimilatory pathway APS is converted to 3'-phosphoadenylyl sulfate (PAPS) and then reduced to sulfite, and sulfite is further reduced to sulfide by the assimilatory sulfite reductase. In the dissimilatory pathway APS is directly reduced to sulfite, and sulfite is further reduced to sulfide by the dissimilatory sulfite reductase. The capacity for oxidation of sulfur is quite widespread among bacteria and archaea, comprising phototrophs and chemolithoautotrophs. The SOX (sulfur-oxidation) system is a well-known sulfur oxidation pathway and is found in both photosynthetic and non-photosynthetic sulfur-oxidizing bacteria. Green sulfur bacteria and purple sulfur bacteria carry out anoxygenic photosynthesis with reduced sulfur compounds such as sulfide and elemental sulfur, as well as thiosulfate (in some species with the SOX system), as the electron donor for photoautotrophic growth. In some chemolithoautotrophic sulfur oxidizers (such as Thiobacillus denitrificans), it has been suggested that dissimilatory sulfur reduction enzymes operate in the reverse direction, forming a sulfur oxidation pathway from sulfite to APS and then to sulfate.

Assimilatory sulfate reduction, sulfate => H2S (module M00176, complete in this genome)
Step 1: Sulfate <=> Adenylyl sulfate. ATP + Sulfate <=> Diphosphate + Adenylyl sulfate (R00529, EC 2.7.7.4). Catalysed by sulfate adenylyltransferase: sat (GXP70_27510).
Step 2: Adenylyl sulfate => 3'-Phosphoadenylyl sulfate. ATP + Adenylyl sulfate <=> ADP + 3'-Phosphoadenylyl sulfate (R00509, EC 2.7.1.25). Catalysed by adenylylsulfate kinase: cysC (GXP70_17315).
Step 3: 3'-Phosphoadenylyl sulfate => Sulfite. Thioredoxin + 3'-Phosphoadenylyl sulfate <=> Thioredoxin disulfide + Sulfite + Adenosine 3',5'-bisphosphate (R02021, EC 1.8.4.8). Catalysed by phosphoadenosine phosphosulfate reductase: GXP70_27515.
Step 4: Sulfite <=> Hydrogen sulfide. Hydrogen sulfide + 3 NADP+ + 3 H2O <=> Sulfite + 3 NADPH + 3 H+ (R00858, EC 1.8.1.2). Catalysed by sulfite reductase (NADPH) flavoprotein alpha-component: GXP70_14240; sulfite reductase (NADPH) hemoprotein beta-component: cysI (GXP70_14245).

Cysteine biosynthesis, serine => cysteine (module M00021, complete in this genome)
Step 1: L-Serine => O-Acetyl-L-serine. L-Serine + Acetyl-CoA <=> O-Acetyl-L-serine + CoA (R00586, EC 2.3.1.30). Catalysed by serine O-acetyltransferase: GXP70_04000, GXP70_12045, cysE (GXP70_27790).
Step 2: O-Acetyl-L-serine + Hydrogen sulfide => L-Cysteine. O-Acetyl-L-serine + Hydrogen sulfide <=> L-Cysteine + Acetate (R00897, EC 2.5.1.47). Catalysed by cysteine synthase: cysK (GXP70_01130), GXP70_05080, cysK (GXP70_23150), cysK (GXP70_23555).

Further reactions
* 3'-Phosphoadenylyl sulfate => Adenylyl sulfate. 3'-Phosphoadenylyl sulfate + H2O <=> Adenylyl sulfate + Orthophosphate (R00508, EC 3.1.3.7). Catalysed by bifunctional oligoribonuclease and PAP phosphatase NrnA: GXP70_12815.
* O-Succinyl-L-homoserine + Hydrogen sulfide => Succinate + L-Homocysteine. O-Succinyl-L-homoserine + Hydrogen sulfide <=> L-Homocysteine + Succinate (R01288, EC 2.5.1.48). Catalysed by cystathionine gamma-synthase: GXP70_08965.
* Thiosulfate => Sulfite. Thiosulfate + Cyanide ion <=> Sulfite + Thiocyanate (R01931, EC 2.8.1.1). Catalysed by thiosulfate/3-mercaptopyruvate sulfurtransferase: GXP70_01365.
* L-Homoserine => O-Succinyl-L-homoserine. Succinyl-CoA + L-Homoserine <=> CoA + O-Succinyl-L-homoserine (R01777, EC 2.3.1.46). Catalysed by homoserine O-succinyltransferase/O-acetyltransferase: metA (GXP70_08960).
* Taurine => Sulfite. Taurine + 2-Oxoglutarate + Oxygen <=> Sulfite + Aminoacetaldehyde + Succinate + CO2 (R05320, EC 1.14.11.17). Catalysed by taurine dioxygenase: GXP70_24575.
* Alkanesulfonate => Sulfite. Alkanesulfonate + Reduced FMN + Oxygen <=> Aldehyde + FMN + Sulfite + H2O (R07210, EC 1.14.14.5). Catalysed by FMN reductase: ssuE (GXP70_09495); alkanesulfonate monooxygenase: ssuD (GXP70_06210), GXP70_15270.
* Methanesulfonic acid => Sulfite. Methanesulfonic acid + Reduced FMN + Oxygen <=> FMN + Sulfite + H2O + Formaldehyde (R10206, EC 1.14.14.34, 1.14.14.5). Catalysed by FMN reductase: ssuE; alkanesulfonate monooxygenase: ssuD, GXP70_15270.

Other genes on the map
* GXP70_08825: sulfate ABC transporter substrate-binding protein [K23163]
* GXP70_08830: sulfate ABC transporter substrate-binding protein [K23163]
* GXP70_24150: sulfate ABC transporter substrate-binding protein [K23163]
* cysT (GXP70_08835): sulfate ABC transporter permease subunit CysT [K02046]
* cysT (GXP70_24165): sulfate ABC transporter permease subunit CysT [K02046]
* cysW (GXP70_08840): sulfate ABC transporter permease subunit CysW [K02047]
* GXP70_24160: sulfate ABC transporter permease subunit [K02047]
* GXP70_08845: ABC transporter ATP-binding protein [K02045; EC 7.3.2.3]
* GXP70_24155: ABC transporter ATP-binding protein [K02045; EC 7.3.2.3]
* GXP70_06205: sulfonate ABC transporter substrate-binding protein [K15553]
* ssuC (GXP70_06215): aliphatic sulfonate ABC transporter permease SsuC [K15554]
* GXP70_06220: ATP-binding cassette domain-containing protein [K15555; EC 7.6.2.14]

Modules complete in this genome
* Cysteine biosynthesis, serine => cysteine (M00021)
* Assimilatory sulfate reduction, sulfate => H2S (M00176)
